# Nitrotoluene degradation - Halomonas beimenensis
KEGG pathway hbe00633
Organism: Halomonas beimenensis (Prokaryotes > Bacteria > other Gammaproteobacteria > Halomonas)
Derived from the reference map by orthology, which does not show that the pathway is active here.
Class: Metabolism > Xenobiotics biodegradation and metabolism

## Reactions
* Trinitrotoluene => 4-Hydroxylamino-2,6-dinitrotoluene. Trinitrotoluene + 2 NADPH + 2 H+ <=> 4-Hydroxylamino-2,6-dinitrotoluene + 2 NADP+ + H2O (R08014, EC 1.-.-.-). Catalysed by N-ethylmaleimide reductase: nemA (BEI_1535).
* Trinitrotoluene => 4-Hydroxylamino-2,6-dinitrotoluene. Trinitrotoluene + 2 NADH + 2 H+ <=> 4-Hydroxylamino-2,6-dinitrotoluene + 2 NAD+ + H2O (R08017, EC 1.-.-.-). Catalysed by N-ethylmaleimide reductase: nemA.
* Trinitrotoluene => 2-Hydroxylamino-4,6-dinitrotoluene. Trinitrotoluene + 2 NADH + 2 H+ <=> 2-Hydroxylamino-4,6-dinitrotoluene + 2 NAD+ + H2O (R08042, EC 1.-.-.-). Catalysed by N-ethylmaleimide reductase: nemA.
